MapMan bin: Protein modification > glycosylation > N-linked glycosylation > complex N-glycan maturation > class-I alpha-mannosidase I
Species: Digitaria exilis
Database: MapMan bin assignment (PLAZA 5.0)
Identifier: 18.1.1.6.3
Parent bin: Protein modification > glycosylation > N-linked glycosylation > complex N-glycan maturation

Genes assigned to this bin (2):
- Dexi7A01G0018140
- Dexi7B01G0018790
